L-arginine degradation via AST pathway in Alteromonas genovensis

Class: Amino-acid degradation. Proteins placed by automatic annotation (unreviewed entries).

Sub-pathway: L-glutamate and succinate from L-arginine
Step 2 of 5: N-succinylarginine dihydrolase (EC 3.5.3.23). Genes: astB (GTQ48_13945, A0A6N9THK2)
  N(2)-succinyl-L-arginine + 2 H2O + 2 H(+) = N(2)-succinyl-L-ornithine + 2 NH4(+) + CO2 [RHEA:19533]
Step 4 of 5: succinylglutamate-semialdehyde dehydrogenase (EC 1.2.1.71). Genes: astD (GTQ48_12675, A0A6N9TIP9)
  N-succinyl-L-glutamate 5-semialdehyde + NAD(+) + H2O = N-succinyl-L-glutamate + NADH + 2 H(+) [RHEA:10812]
Step 5 of 5: succinylglutamate desuccinylase (EC 3.5.1.96). Genes: astE (GTQ48_05525, A0A6N9TCU2)
  N-succinyl-L-glutamate + H2O = L-glutamate + succinate [RHEA:15169]
